A KEGG organism pathway
Organism: Sphingobacterium mizutaii (Prokaryotes > Bacteria > Bacteroidota > Sphingobacterium)
The steps and any description are KEGG's general ones. This genome's genes are matched to them by orthology.

Reactions
  D-Glucose 1-phosphate => dTDP-glucose. dTTP + D-Glucose 1-phosphate <=> Diphosphate + dTDP-glucose (R02328, EC 2.7.7.24). Catalysed by glucose-1-phosphate thymidylyltransferase: rmlA_1 (4412673_03824).
  dTDP-glucose => dTDP-4-oxo-6-deoxy-D-glucose. dTDP-glucose <=> dTDP-4-oxo-6-deoxy-D-glucose + H2O (R06513, EC 4.2.1.46). Catalysed by dTDP-glucose 4,6-dehydratase: arnA (4412673_03708), rfbB (4412673_03827).

Compounds on the reference map, across all species
D-Glucose 1-phosphate; dTDP-glucose; dTDP-4-amino-4,6-dideoxy-D-glucose; Acarbose; dTDP-4-oxo-6-deoxy-D-glucose; Validamycin A; 2-epi-5-epi-Valiolone; 2-epi-5-epi-Valiolone 7-phosphate; 5-epi-Valiolone 7-phosphate; 5-epi-Valiolone; 2-Keto-5-epi-valiolone; Valienone; Valienone 7-phosphate; Salbostatin; Cetoniacytone A; Validoxylamine A; alpha-D-Sedoheptulopyranose 7-phosphate; Acarbose 7IV-phosphate; 5-epi-Valiolol 7-phosphate; 1-epi-Valienol 7-phosphate; 1,7-Diphospho-1-epi-valienol; NDP-1-epi-valienol 7-phosphate; dTDP-acarviose-7-phosphate; 1-epi-Valienol 1-phosphate; NDP-1-epi-valienol; Salbostatin 6'-phosphate; Validamine 7-phosphate; Validone 7-phosphate; Validoxylamine A 7'-phosphate; 2-Amino-5-epi-valiolone; 2-Aminovalienone; Cetoniacytone B; Validamycin B; Valienol 1-phosphate; GDP-valienol; Valienol 7-phosphate

This pathway is Acarbose and validamycin biosynthesis - Sphingobacterium mizutaii.
KEGG pathway smiz00525
Class: Metabolism > Biosynthesis of other secondary metabolites

Related pathways
  Pentose phosphate pathway; Amino sugar and nucleotide sugar metabolism
